# Protein homeostasis > ubiquitin-proteasome system > membrane-associated protein degradation > ER-associated protein degradation (ERAD) > substrate processing > deubiquinating protease (OTU1)

Organism: Trochodendron aralioides
Source: MapMan bin assignment (PLAZA 5.0)

Genes assigned to this bin (2):
- TAR374G0634
- TAR622G0753

Identifier: 19.2.4.2.3.3
Parent bin: Protein homeostasis > ubiquitin-proteasome system > membrane-associated protein degradation > ER-associated protein degradation (ERAD) > substrate processing
